Organism: Lathyrus sativus

Inferred computationally, by protein orthology, from the curated rice pathway; names of forms and residue numbers follow that pathway's proteins.

Steps (the source gives no order):

Reaction 1: Formation of L-Gln from L-Glu in cytosol
Inputs: NH3 + ATP + L-Glu
Outputs: ADP + L-Gln + Pi
Takes place in: cytosol
Enzyme or catalyst: Homologues of glutamate-ammonia ligase, glutamine synthetase activity (EC 6.3.1.2)
Where:
  L-Glu = L-glutamate(1-)
  L-Gln = L-glutamine zwitterion
  Homologues of glutamate-ammonia ligase = any of gene-LATHSAT_LOCUS19779, gene-LATHSAT_LOCUS7286, gene-LATHSAT_LOCUS3849
Leads on, in another pathway, to: glutamate synthesis (NADH dependent) plastidic

Reaction 2: nitrate reductase (NADH)
Inputs: H+ + NADH + NO3-
Outputs: H2O + NAD+ + Nitrite
Takes place in: cytosol
Enzyme or catalyst: Homologues of nitrate reductase (LOC_OS02G53130), nitrate reductase (NADH) activity (EC 1.7.1.1)
Where:
  NO3- = nitrate
  Homologues of nitrate reductase (LOC_OS02G53130) = any of gene-LATHSAT_LOCUS6733, gene-LATHSAT_LOCUS19424

Members (5): gene-LATHSAT_LOCUS19424, gene-LATHSAT_LOCUS19779, gene-LATHSAT_LOCUS3849, gene-LATHSAT_LOCUS6733, gene-LATHSAT_LOCUS7286

Pathway: Nitrate assimilation
Plant Reactome R-LST-1119291; GO: nitrate assimilation (GO:0042128)

Part of: Inorganic nutrients metabolism